A KEGG organism pathway
Organism: Azospirillum thiophilum (Prokaryotes > Bacteria > Alphaproteobacteria > Azospirillum)
The steps and any description are KEGG's general ones. This genome's genes are matched to them by orthology.

Reaction sequence 1
1) Pyruvate + Thiamin diphosphate => 2-(alpha-Hydroxyethyl)thiamine diphosphate. Pyruvate + Thiamin diphosphate <=> 2-(alpha-Hydroxyethyl)thiamine diphosphate + CO2 (R00014, EC 1.2.4.1). Catalysed by pyruvate dehydrogenase E1 component subunit alpha: AL072_12265; pyruvate dehydrogenase E1 component subunit beta: AL072_12260; pyruvate dehydrogenase E1 component: AL072_28090.
2) 2-(alpha-Hydroxyethyl)thiamine diphosphate + Enzyme N6-(lipoyl)lysine <=> [Dihydrolipoyllysine-residue acetyltransferase] S-acetyldihydrolipoyllysine + Thiamin diphosphate (R03270, EC 1.2.4.1). Catalysed by pyruvate dehydrogenase E1 component subunit alpha: AL072_12265; pyruvate dehydrogenase E1 component subunit beta: AL072_12260; pyruvate dehydrogenase E1 component: AL072_28090.
3) [Dihydrolipoyllysine-residue acetyltransferase] S-acetyldihydrolipoyllysine => Acetyl-CoA + Enzyme N6-(dihydrolipoyl)lysine. Acetyl-CoA + Enzyme N6-(dihydrolipoyl)lysine <=> CoA + [Dihydrolipoyllysine-residue acetyltransferase] S-acetyldihydrolipoyllysine (R02569, EC 2.3.1.12). Catalysed by pyruvate dehydrogenase E2 component (dihydrolipoyllysine-residue acetyltransferase): AL072_00340, AL072_12255.
* Alternative to steps 1-3: Pyruvate => Acetyl-CoA. Pyruvate + CoA + NAD+ <=> Acetyl-CoA + CO2 + NADH + H+ (R00209, EC 1.2.1.104). Catalysed by pyruvate dehydrogenase E1 component subunit alpha: AL072_12265; pyruvate dehydrogenase E1 component subunit beta: AL072_12260; pyruvate dehydrogenase E1 component: AL072_28090; dihydrolipoyl dehydrogenase: AL072_06405, AL072_12245, AL072_18795; pyruvate dehydrogenase E2 component (dihydrolipoyllysine-residue acetyltransferase): AL072_00340, AL072_12255. Alternatively: 2 Reduced ferredoxin + Acetyl-CoA + CO2 + 2 H+ <=> 2 Oxidized ferredoxin + Pyruvate + CoA (R01196, EC 1.2.7.1). Catalysed by pyruvate-ferredoxin/flavodoxin oxidoreductase: AL072_16640. Alternatively: Pyruvate + CoA + Oxidized flavodoxin <=> Acetyl-CoA + CO2 + Reduced flavodoxin (R10866, EC 1.2.8.1). Catalysed by pyruvate-ferredoxin/flavodoxin oxidoreductase: AL072_16640.
4) Enzyme N6-(dihydrolipoyl)lysine <=> Enzyme N6-(lipoyl)lysine. Enzyme N6-(dihydrolipoyl)lysine + NAD+ <=> Enzyme N6-(lipoyl)lysine + NADH + H+ (R07618, EC 1.8.1.4). Catalysed by dihydrolipoyl dehydrogenase: AL072_06405, AL072_12245, AL072_18795.

Reaction sequence 2
1) Octanoyl-[acp] => [Lipoyl-carrier protein E2]-N6-octanoyl-L-lysine. Octanoyl-[acp] + Lipoyl-carrier protein E2 <=> [Lipoyl-carrier protein E2]-N6-octanoyl-L-lysine + Acyl-carrier protein (R12427, EC 2.3.1.181). Catalysed by lipoyl(octanoyl) transferase: AL072_06245.
2) [Lipoyl-carrier protein E2]-N6-octanoyl-L-lysine => Enzyme N6-(dihydrolipoyl)lysine. [Lipoyl-carrier protein E2]-N6-octanoyl-L-lysine + [Fe-S] cluster scaffold protein carrying a [4Fe-4S]2+ cluster + 2 S-Adenosyl-L-methionine + 2 Reduced [2Fe-2S] ferredoxin + 8 H+ <=> Enzyme N6-(dihydrolipoyl)lysine + [Fe-S] cluster scaffold protein + 2 Hydrogen sulfide + 4 Fe2+ + 2 L-Methionine + 2 5'-Deoxyadenosine + 2 Oxidized [2Fe-2S] ferredoxin (R12423, EC 2.8.1.8). Catalysed by lipoyl synthase: AL072_00355, AL072_12235.
3) From the substrate of step 1: Octanoyl-[acp] => [Glycine cleavage system H]-N6-octanoyl-L-lysine. Octanoyl-[acp] + Glycine cleavage system H <=> [Glycine cleavage system H]-N6-octanoyl-L-lysine + Acyl-carrier protein (R12428, EC 2.3.1.181). Catalysed by lipoyl(octanoyl) transferase: AL072_06245.
4) [Glycine cleavage system H]-N6-octanoyl-L-lysine => Dihydrolipoylprotein. [Glycine cleavage system H]-N6-octanoyl-L-lysine + [Fe-S] cluster scaffold protein carrying a [4Fe-4S]2+ cluster + 2 S-Adenosyl-L-methionine + 2 Reduced [2Fe-2S] ferredoxin + 8 H+ <=> Dihydrolipoylprotein + [Fe-S] cluster scaffold protein + 2 Hydrogen sulfide + 4 Fe2+ + 2 L-Methionine + 2 5'-Deoxyadenosine + 2 Oxidized [2Fe-2S] ferredoxin (R12424, EC 2.8.1.8). Catalysed by lipoyl synthase: AL072_00355, AL072_12235.

Reaction sequence 3
1) Glycine + Lipoylprotein <=> [Protein]-S8-aminomethyldihydrolipoyllysine + CO2 (R03425, EC 1.4.4.2). Catalysed by glycine cleavage system P protein (glycine dehydrogenase) subunit 1: AL072_12735; glycine cleavage system P protein (glycine dehydrogenase) subunit 2: AL072_12730.
2) [Protein]-S8-aminomethyldihydrolipoyllysine + Tetrahydrofolate <=> Dihydrolipoylprotein + 5,10-Methylenetetrahydrofolate + Ammonia (R04125, EC 2.1.2.10). Catalysed by glycine cleavage system T protein (aminomethyltransferase): gcvT (AL072_12745).
3) Dihydrolipoylprotein <=> Lipoylprotein. Dihydrolipoylprotein + NAD+ <=> Lipoylprotein + NADH + H+ (R03815, EC 1.8.1.4). Catalysed by dihydrolipoyl dehydrogenase: AL072_06405, AL072_12245, AL072_18795.
4) From the substrate of step 2: Glycine + Tetrahydrofolate => Ammonia + 5,10-Methylenetetrahydrofolate. Glycine + Tetrahydrofolate + NAD+ <=> 5,10-Methylenetetrahydrofolate + Ammonia + CO2 + NADH + H+ (R01221, EC 1.4.1.27). Catalysed by glycine cleavage system P protein (glycine dehydrogenase) subunit 1: AL072_12735; glycine cleavage system P protein (glycine dehydrogenase) subunit 2: AL072_12730; dihydrolipoyl dehydrogenase: AL072_06405, AL072_12245, AL072_18795; glycine cleavage system T protein (aminomethyltransferase): gcvT; glycine cleavage system H protein: AL072_12740.

Further reactions
* Links Enzyme N6-(dihydrolipoyl)lysine + 2-Methylpropanoyl-CoA and [Dihydrolipoyllysine-residue (2-methylpropanoyl)transferase] S-(2-methylpropanoyl)dihydrolipoyllysine. 2-Methylpropanoyl-CoA + Enzyme N6-(dihydrolipoyl)lysine <=> CoA + [Dihydrolipoyllysine-residue (2-methylpropanoyl)transferase] S-(2-methylpropanoyl)dihydrolipoyllysine (R02662, EC 2.3.1.168). Catalysed by 2-oxoisovalerate dehydrogenase E2 component (dihydrolipoyl transacylase): AL072_18800.
* Links Enzyme N6-(dihydrolipoyl)lysine + (S)-2-Methylbutanoyl-CoA and [Dihydrolipoyllysine-residue (2-methylpropanoyl)transferase] S-(2-methylbutanoyl)dihydrolipoyllysine. (S)-2-Methylbutanoyl-CoA + Enzyme N6-(dihydrolipoyl)lysine <=> CoA + [Dihydrolipoyllysine-residue (2-methylpropanoyl)transferase] S-(2-methylbutanoyl)dihydrolipoyllysine (R03174, EC 2.3.1.168). Catalysed by 2-oxoisovalerate dehydrogenase E2 component (dihydrolipoyl transacylase): AL072_18800.
* Links Enzyme N6-(dihydrolipoyl)lysine + 3-Methylbutanoyl-CoA and [Dihydrolipoyllysine-residue (2-methylpropanoyl)transferase] S-(3-methylbutanoyl)dihydrolipoyllysine. 3-Methylbutanoyl-CoA + Enzyme N6-(dihydrolipoyl)lysine <=> CoA + [Dihydrolipoyllysine-residue (2-methylpropanoyl)transferase] S-(3-methylbutanoyl)dihydrolipoyllysine (R04097, EC 2.3.1.168). Catalysed by 2-oxoisovalerate dehydrogenase E2 component (dihydrolipoyl transacylase): AL072_18800.
* 2-Oxoglutarate + Thiamin diphosphate => 3-Carboxy-1-hydroxypropyl-ThPP. 2-Oxoglutarate + Thiamin diphosphate <=> 3-Carboxy-1-hydroxypropyl-ThPP + CO2 (R00621, EC 1.2.4.2). Catalysed by 2-oxoglutarate dehydrogenase E1 component: sucA (AL072_02330), AL072_22090.
* 3-Carboxy-1-hydroxypropyl-ThPP + Enzyme N6-(lipoyl)lysine <=> [Dihydrolipoyllysine-residue succinyltransferase] S-succinyldihydrolipoyllysine + Thiamin diphosphate (R03316, EC 1.2.4.2). Catalysed by 2-oxoglutarate dehydrogenase E1 component: sucA, AL072_22090.
* Links Thiamin diphosphate + 3-Methyl-2-oxobutanoic acid and 2-Methyl-1-hydroxypropyl-ThPP. 3-Methyl-2-oxobutanoic acid + Thiamin diphosphate <=> 2-Methyl-1-hydroxypropyl-ThPP + CO2 (R07599, EC 1.2.4.4). Catalysed by 2-oxoisovalerate dehydrogenase E1 component subunit alpha: AL072_18810; 2-oxoisovalerate dehydrogenase E1 component subunit beta: AL072_18805.
* Links 2-Methyl-1-hydroxypropyl-ThPP + Enzyme N6-(lipoyl)lysine and Thiamin diphosphate + [Dihydrolipoyllysine-residue (2-methylpropanoyl)transferase] S-(2-methylpropanoyl)dihydrolipoyllysine. 2-Methyl-1-hydroxypropyl-ThPP + Enzyme N6-(lipoyl)lysine <=> [Dihydrolipoyllysine-residue (2-methylpropanoyl)transferase] S-(2-methylpropanoyl)dihydrolipoyllysine + Thiamin diphosphate (R07600, EC 1.2.4.4). Catalysed by 2-oxoisovalerate dehydrogenase E1 component subunit alpha: AL072_18810; 2-oxoisovalerate dehydrogenase E1 component subunit beta: AL072_18805.
* Links Thiamin diphosphate + 4-Methyl-2-oxopentanoate and 3-Methyl-1-hydroxybutyl-ThPP. 4-Methyl-2-oxopentanoate + Thiamin diphosphate <=> 3-Methyl-1-hydroxybutyl-ThPP + CO2 (R07601, EC 1.2.4.4). Catalysed by 2-oxoisovalerate dehydrogenase E1 component subunit alpha: AL072_18810; 2-oxoisovalerate dehydrogenase E1 component subunit beta: AL072_18805.
* Links 3-Methyl-1-hydroxybutyl-ThPP + Enzyme N6-(lipoyl)lysine and Thiamin diphosphate + [Dihydrolipoyllysine-residue (2-methylpropanoyl)transferase] S-(3-methylbutanoyl)dihydrolipoyllysine. 3-Methyl-1-hydroxybutyl-ThPP + Enzyme N6-(lipoyl)lysine <=> [Dihydrolipoyllysine-residue (2-methylpropanoyl)transferase] S-(3-methylbutanoyl)dihydrolipoyllysine + Thiamin diphosphate (R07602, EC 1.2.4.4). Catalysed by 2-oxoisovalerate dehydrogenase E1 component subunit alpha: AL072_18810; 2-oxoisovalerate dehydrogenase E1 component subunit beta: AL072_18805.
* Links Thiamin diphosphate + (S)-3-Methyl-2-oxopentanoic acid and 2-Methyl-1-hydroxybutyl-ThPP. (S)-3-Methyl-2-oxopentanoic acid + Thiamin diphosphate <=> 2-Methyl-1-hydroxybutyl-ThPP + CO2 (R07603, EC 1.2.4.4). Catalysed by 2-oxoisovalerate dehydrogenase E1 component subunit alpha: AL072_18810; 2-oxoisovalerate dehydrogenase E1 component subunit beta: AL072_18805.
* Links 2-Methyl-1-hydroxybutyl-ThPP + Enzyme N6-(lipoyl)lysine and Thiamin diphosphate + [Dihydrolipoyllysine-residue (2-methylpropanoyl)transferase] S-(2-methylbutanoyl)dihydrolipoyllysine. 2-Methyl-1-hydroxybutyl-ThPP + Enzyme N6-(lipoyl)lysine <=> [Dihydrolipoyllysine-residue (2-methylpropanoyl)transferase] S-(2-methylbutanoyl)dihydrolipoyllysine + Thiamin diphosphate (R07604, EC 1.2.4.4). Catalysed by 2-oxoisovalerate dehydrogenase E1 component subunit alpha: AL072_18810; 2-oxoisovalerate dehydrogenase E1 component subunit beta: AL072_18805.
* [Dihydrolipoyllysine-residue succinyltransferase] S-glutaryldihydrolipoyllysine => Enzyme N6-(dihydrolipoyl)lysine + Glutaryl-CoA. Glutaryl-CoA + Enzyme N6-(dihydrolipoyl)lysine <=> CoA + [Dihydrolipoyllysine-residue succinyltransferase] S-glutaryldihydrolipoyllysine (R02571, EC 2.3.1.61). Catalysed by 2-oxoglutarate dehydrogenase E2 component (dihydrolipoamide succinyltransferase): AL072_02335.
* [Dihydrolipoyllysine-residue succinyltransferase] S-succinyldihydrolipoyllysine => Succinyl-CoA + Enzyme N6-(dihydrolipoyl)lysine. Succinyl-CoA + Enzyme N6-(dihydrolipoyl)lysine <=> CoA + [Dihydrolipoyllysine-residue succinyltransferase] S-succinyldihydrolipoyllysine (R02570, EC 2.3.1.61). Catalysed by 2-oxoglutarate dehydrogenase E2 component (dihydrolipoamide succinyltransferase): AL072_02335.

This pathway is Lipoic acid metabolism - Azospirillum thiophilum.
KEGG pathway ati00785
Class: Metabolism > Metabolism of cofactors and vitamins

Modules complete in this genome
* Glycine cleavage system (M00621)
* Pyruvate oxidation, pyruvate => acetyl-CoA (M00307)
* Lipoic acid biosynthesis, plants and bacteria, octanoyl-ACP => dihydrolipoyl-E2/H (M00881)
